Mismatch repair - Staphylococcus pasteuri
KEGG pathway spas03430
Organism: Staphylococcus pasteuri (Prokaryotes > Bacteria > Bacilli > Staphylococcus)
Genes are placed on KEGG's reference pathway by orthology. The organism may not use every step.
Class: Genetic Information Processing > Replication and repair

[Genes]
mutS (STP1_2327): DNA mismatch repair protein MutS [K03555]
STP1_2194: recombination and DNA strand exchange inhibitor protein [K07456]
mutL (STP1_2328): DNA mismatch repair protein MutL [K03572]
pcrA (STP1_0425): ATP-dependent DNA helicase PcrA [K03657; EC 5.6.2.4]
STP1_1454: putative superfamily I DNA/RNA helicase [K03657; EC 5.6.2.4]
STP1_0099: exodeoxyribonuclease VII large subunit [K03601; EC 3.1.11.6]
STP1_0098: exodeoxyribonuclease VII small subunit [K03602; EC 3.1.11.6]
recJ (STP1_0206): single-stranded-DNA-specific exonuclease RecJ [K07462; EC 3.1.-.-]
STP1_0531: single-strand binding family protein [K03111]
STP1_0669: single-strand DNA-binding protein [K03111]
STP1_1479: putative single-stranded DNA-binding protein [K03111]
STP1_0262: DNA polymerase III subunit alpha [K02337; EC 2.7.7.7]
STP1_2294: DNA polymerase III, alpha subunit, Gram-positive type [K03763; EC 2.7.7.7]
STP1_1396: DNA polymerase III subunit beta [K02338; EC 2.7.7.7]
STP1_1558: DNA polymerase III subunit gamma/tau [K02343; EC 2.7.7.7]
STP1_0163: DNA polymerase III delta subunit [K02340; EC 2.7.7.7]
STP1_1565: DNA polymerase III delta' subunit [K02341; EC 2.7.7.7]
STP1_0412: putative exonuclease [K02342; EC 2.7.7.7]
STP1_0424: NAD-dependent DNA ligase [K01972; EC 6.5.1.2]
